Pathway: Flagellar assembly - Vreelandella piezotolerans
KEGG pathway hpiz02040
Organism: Vreelandella piezotolerans (Prokaryotes > Bacteria > other Gammaproteobacteria > Vreelandella)
Projected from a reference pathway through KEGG orthologs, so not all of it need apply to this organism.
Class: Cellular Processes > Cell motility

Genes
- fliE (GYM47_00540): flagellar hook-basal body complex protein FliE [K02408]
- fliF (GYM47_00535): flagellar basal body M-ring protein FliF [K02409]
- fliG (GYM47_00530): flagellar motor switch protein FliG [K02410]
- GYM47_00525: flagellar assembly protein FliH [K02411]
- fliI (GYM47_00520): flagellar protein export ATPase FliI [K02412; EC 7.4.2.8]
- fliJ (GYM47_00515): flagellar export protein FliJ [K02413]
- GYM47_00510: hypothetical protein [K02414]
- fliL (GYM47_00505): flagellar basal body-associated protein FliL [K02415]
- fliM (GYM47_00500): flagellar motor switch protein FliM [K02416]
- fliN (GYM47_00495): flagellar motor switch protein FliN [K02417]
- fliO (GYM47_00490): flagellar biosynthetic protein FliO [K02418]
- fliP (GYM47_00485): flagellar type III secretion system pore protein FliP [K02419]
- fliQ (GYM47_00480): flagellar biosynthesis protein FliQ [K02420]
- fliR (GYM47_00475): flagellar biosynthetic protein FliR [K02421]
- GYM47_00660: flagellar protein FlhE [K03516]
- flhA (GYM47_00645): flagellar biosynthesis protein FlhA [K02400]
- flhB (GYM47_00640): flagellar type III secretion system protein FlhB [K02401]
- flgA (GYM47_00415): flagellar basal body P-ring formation protein FlgA [K02386]
- flgB (GYM47_00420): flagellar basal body rod protein FlgB [K02387]
- flgC (GYM47_00425): flagellar basal body rod protein FlgC [K02388]
- GYM47_00430: flagellar hook assembly protein FlgD [K02389]
- GYM47_00435: flagellar hook protein FlgE [K02390]
- GYM47_00440: flagellar basal body rod protein FlgF [K02391]
- flgG (GYM47_00445): flagellar basal-body rod protein FlgG [K02392]
- GYM47_00450: flagellar basal body L-ring protein FlgH [K02393]
- GYM47_00455: flagellar basal body P-ring protein FlgI [K02394]
- flgJ (GYM47_00460): flagellar assembly peptidoglycan hydrolase FlgJ [K02395]
- flgK (GYM47_00465): flagellar hook-associated protein FlgK [K02396]
- flgL (GYM47_00470): flagellar hook-associated protein 3 [K02397]
- GYM47_15105: flagellin FliC [K02406]
- GYM47_16595: flagellin FliC [K02406]
- fliD (GYM47_15110): flagellar filament capping protein FliD [K02407]
- fliD (GYM47_15115): flagellar filament capping protein FliD [K02407]
- fliS (GYM47_00555): flagellar export chaperone FliS [K02422]
- GYM47_00560: flagellar protein FliT [K02423]
- motA (GYM47_00585): flagellar motor stator protein MotA [K02556]
- GYM47_00670: chemotaxis protein MotA [K02556]
- GYM47_11735: OmpA family protein [K02557]
- motB (GYM47_00590): flagellar motor protein MotB [K02557]
- GYM47_00675: OmpA family protein [K02557]
- flgM (GYM47_00410): flagellar biosynthesis anti-sigma factor FlgM [K02398]
- GYM47_00405: flagellar protein FlgN [K02399]
- rpoD (GYM47_13255): RNA polymerase sigma factor RpoD [K03086]
- flhD (GYM47_00575): flagellar transcriptional regulator FlhD [K02403]
- flhC (GYM47_00580): flagellar transcriptional regulator FlhC [K02402]
- GYM47_10745: RNA polymerase factor sigma-54 [K03092]
- GYM47_00665: RNA polymerase sigma factor FliA [K02405]
